Protein modification > phosphorylation > protein serine/threonine phosphatase superfamily > PPM/PP2C Mn/Mg-dependent phosphatase families
Phyllostachys edulis, MapMan bin assignment (PLAZA 5.0)

Identifier: 18.4.25.2
Parent bin: Protein modification > phosphorylation > protein serine/threonine phosphatase superfamily
Child terms with annotated genes: Protein modification > phosphorylation > protein serine/threonine phosphatase superfamily > PPM/PP2C Mn/Mg-dependent phosphatase families > clade A phosphatase (19); Protein modification > phosphorylation > protein serine/threonine phosphatase superfamily > PPM/PP2C Mn/Mg-dependent phosphatase families > clade J phosphatase (2); Protein modification > phosphorylation > protein serine/threonine phosphatase superfamily > PPM/PP2C Mn/Mg-dependent phosphatase families > clade B phosphatase (5); Protein modification > phosphorylation > protein serine/threonine phosphatase superfamily > PPM/PP2C Mn/Mg-dependent phosphatase families > clade C phosphatase (10); Protein modification > phosphorylation > protein serine/threonine phosphatase superfamily > PPM/PP2C Mn/Mg-dependent phosphatase families > clade D phosphatase (23); Protein modification > phosphorylation > protein serine/threonine phosphatase superfamily > PPM/PP2C Mn/Mg-dependent phosphatase families > clade E phosphatase (17); Protein modification > phosphorylation > protein serine/threonine phosphatase superfamily > PPM/PP2C Mn/Mg-dependent phosphatase families > clade F phosphatase (19); Protein modification > phosphorylation > protein serine/threonine phosphatase superfamily > PPM/PP2C Mn/Mg-dependent phosphatase families > clade G phosphatase (DBP) (11); Protein modification > phosphorylation > protein serine/threonine phosphatase superfamily > PPM/PP2C Mn/Mg-dependent phosphatase families > clade H phosphatase (22); Protein modification > phosphorylation > protein serine/threonine phosphatase superfamily > PPM/PP2C Mn/Mg-dependent phosphatase families > clade I phosphatase (4)

Protein modification > phosphorylation > protein serine/threonine phosphatase superfamily > PPM/PP2C Mn/Mg-dependent phosphatase families > clade A phosphatase (19):
- PH02Gene28290
- PH02Gene14516
- PH02Gene00210
- PH02Gene20672
- PH02Gene44292
- PH02Gene05053
- PH02Gene33357
- PH02Gene30754
- PH02Gene24245
- PH02Gene45097
- PH02Gene24567
- PH02Gene22239
- PH02Gene03512
- PH02Gene39952
- PH02Gene39635
- PH02Gene12893
- PH02Gene33463
- PH02Gene04203
- PH02Gene21470

Protein modification > phosphorylation > protein serine/threonine phosphatase superfamily > PPM/PP2C Mn/Mg-dependent phosphatase families > clade J phosphatase (2):
PH02Gene25442, PH02Gene36846

Protein modification > phosphorylation > protein serine/threonine phosphatase superfamily > PPM/PP2C Mn/Mg-dependent phosphatase families > clade B phosphatase (5):
PH02Gene00060, PH02Gene24685, PH02Gene30721, PH02Gene42714, PH02Gene48272

Protein modification > phosphorylation > protein serine/threonine phosphatase superfamily > PPM/PP2C Mn/Mg-dependent phosphatase families > clade C phosphatase (10):
PH02Gene00176 PH02Gene03541 PH02Gene03823 PH02Gene06076 PH02Gene06142 PH02Gene07465 PH02Gene07729 PH02Gene24220 PH02Gene42527 PH02Gene44474

Protein modification > phosphorylation > protein serine/threonine phosphatase superfamily > PPM/PP2C Mn/Mg-dependent phosphatase families > clade D phosphatase (23):
PH02Gene01599, PH02Gene28438, PH02Gene00629, PH02Gene01455, PH02Gene03374, PH02Gene29060, PH02Gene37288, PH02Gene38647, PH02Gene24893, PH02Gene02992, PH02Gene11883, PH02Gene38881, PH02Gene31923, PH02Gene15795, PH02Gene14295, PH02Gene25259, PH02Gene28694, PH02Gene01215, PH02Gene02328, PH02Gene35164, PH02Gene37833, PH02Gene06006, PH02Gene18887

Protein modification > phosphorylation > protein serine/threonine phosphatase superfamily > PPM/PP2C Mn/Mg-dependent phosphatase families > clade E phosphatase (17):
PH02Gene03399, PH02Gene05343, PH02Gene06981, PH02Gene07544, PH02Gene09145, PH02Gene17503, PH02Gene28572, PH02Gene34623, PH02Gene38267, PH02Gene41213, PH02Gene42110, PH02Gene42678, PH02Gene42911, PH02Gene44483, PH02Gene45112, PH02Gene45868, PH02Gene48617

Protein modification > phosphorylation > protein serine/threonine phosphatase superfamily > PPM/PP2C Mn/Mg-dependent phosphatase families > clade F phosphatase (19):
- PH02Gene00425
- PH02Gene01740
- PH02Gene02186
- PH02Gene05404
- PH02Gene06350
- PH02Gene12778
- PH02Gene16617
- PH02Gene19991
- PH02Gene23539
- PH02Gene24751
- PH02Gene26044
- PH02Gene32393
- PH02Gene32764
- PH02Gene33508
- PH02Gene38274
- PH02Gene39510
- PH02Gene41480
- PH02Gene42467
- PH02Gene47029

Protein modification > phosphorylation > protein serine/threonine phosphatase superfamily > PPM/PP2C Mn/Mg-dependent phosphatase families > clade G phosphatase (DBP) (11):
- PH02Gene04330
- PH02Gene11672
- PH02Gene18323
- PH02Gene18975
- PH02Gene19960
- PH02Gene25202
- PH02Gene25249
- PH02Gene27550
- PH02Gene29516
- PH02Gene38025
- PH02Gene49920

Protein modification > phosphorylation > protein serine/threonine phosphatase superfamily > PPM/PP2C Mn/Mg-dependent phosphatase families > clade H phosphatase (22):
- PH02Gene01320
- PH02Gene01511
- PH02Gene02173
- PH02Gene04407
- PH02Gene09402
- PH02Gene14752
- PH02Gene16660
- PH02Gene18620
- PH02Gene19100
- PH02Gene20200
- PH02Gene26572
- PH02Gene26809
- PH02Gene27961
- PH02Gene29706
- PH02Gene29965
- PH02Gene34841
- PH02Gene38377
- PH02Gene38445
- PH02Gene40642
- PH02Gene41446
- PH02Gene42511
- PH02Gene50460

Protein modification > phosphorylation > protein serine/threonine phosphatase superfamily > PPM/PP2C Mn/Mg-dependent phosphatase families > clade I phosphatase (4):
- PH02Gene12014
- PH02Gene34565
- PH02Gene04812
- PH02Gene37966
